Sulfur metabolism in Caenorhabditis latens

Class: Energy metabolism. Proteins placed by automatic annotation (unreviewed entries).

Other members. Genes: FL83_01794 (A0A261CN51)
